D-alanine biosynthesis in Nibribacter ruber

Class: Amino-acid biosynthesis. Proteins placed by automatic annotation (unreviewed entries).

Sub-pathway: D-alanine from L-alanine
Step 1 of 1: alanine racemase (EC 5.1.1.1). Genes: GU926_13370 (A0A6P1NXF6)
  L-alanine = D-alanine [RHEA:20249]
